D-Glutamine and D-glutamate metabolism in unclassified Atopobiaceae (metagenomic species pangenome msp_1142)
Subsystem of Gut microbiome atlas model msp_1142, a genome-scale metabolic model of unclassified Atopobiaceae (metagenomic species pangenome msp_1142). It holds 4 reactions.
The model file names no subsystems; reactions are grouped by the subsystem or pathway that their identifiers have in BiGG, VMH, KEGG or MetaCyc, so a group may be only a fragment of its pathway.

reaction | equation | compartment | EC | gene rule | PMID
L-Glutamate racemase | L-Glutamate ⇌ D-Glutamate | cytosol | 5.1.1.3 | - | -
UDP-N-acetylmuramoyl-L-alanine:D-glutamate ligase(ADP-forming) | ATP + D-Glutamate + UDP-N-acetylmuramoyl-L-alanine → ADP + Phosphate + H+ + UDP-N-acetylmuramoyl-L-alanyl-D-glutamate | cytosol | 6.3.2.9 | - | -
D-Glutamine amidohydrolase | H2O + D-Glutamine → NH3 + D-Glutamate | cytosol | 3.5.1.2, 3.5.1.35, 3.5.1.38 | - | -
UDP-N-acetylmuramate:L-alanine ligase (ADP-forming) | ATP + L-Alanine + UDP-MurNAc → ADP + Phosphate + H+ + UDP-N-acetylmuramoyl-L-alanine | cytosol | 6.3.2.8 | - | -